Mitophagy

Organism: Caenorhabditis elegans
Source: Reactome R-CEL-5205647; GO: mitophagy (GO:0000423)

Inferred computationally, by protein orthology, from the curated human pathway; names of forms and residue numbers follow that pathway's proteins.

PMID: 21179058

Parent pathway: Selective autophagy
Sub-pathways:
- PINK1-PRKN Mediated Mitophagy
- Receptor Mediated Mitophagy

Genes (sub-pathways included) (22): C50F4.12, F52C6.3, atg-5, fndc-1, fzo-1, kin-10, kin-3, lgg-2, lgg-3, pdr-1, pgam-5, pink-1, sqst-2, src-1, tomm-20, ubc-13, ubc-18, ubq-1, ubq-2, uev-1, unc-51, vdac-1